Organism: Roseibium alexandrii DFL-11. Proteins placed by automatic annotation (unreviewed entries).

Member: 3-deoxy-8-phosphooctulonate synthase (EC 2.5.1.55). Genes: kdsA (SADFL11_3756, A0A5E8H1X0)
  D-arabinose 5-phosphate + phosphoenolpyruvate + H2O = 3-deoxy-alpha-D-manno-2-octulosonate-8-phosphate + phosphate [RHEA:14053]

Pathway: lipopolysaccharide biosynthesis (bacterial outer membrane biogenesis) in Roseibium alexandrii DFL-11.
